A KEGG organism pathway
Organism: Acinetobacter soli (Prokaryotes > Bacteria > other Gammaproteobacteria > Acinetobacter)
Genes are placed on KEGG's reference pathway by orthology. The organism may not use every step.

Reactions
* L-Tyrosine <=> 3-(4-Hydroxyphenyl)pyruvate. L-Tyrosine + 2-Oxoglutarate <=> 3-(4-Hydroxyphenyl)pyruvate + L-Glutamate (R00734, EC 2.6.1.1, 2.6.1.57, 2.6.1.9). Catalysed by aspartate aminotransferase: BEN76_01660; histidinol-phosphate aminotransferase: BEN76_10195; aromatic-amino-acid transaminase: BEN76_13720.
* Prephenate => 3-(4-Hydroxyphenyl)pyruvate. Prephenate + NAD+ <=> 3-(4-Hydroxyphenyl)pyruvate + CO2 + NADH + H+ (R01728, EC 1.3.1.12). Catalysed by cyclohexadieny/prephenate dehydrogenase / 3-phosphoshikimate 1-carboxyvinyltransferase: BEN76_03735.

This pathway is Novobiocin biosynthesis - Acinetobacter soli.
KEGG pathway asol00401
Class: Metabolism > Biosynthesis of other secondary metabolites
